Organism: Thermococcus nautili. Proteins placed by automatic annotation (unreviewed entries).

Sub-pathway: D-ribose 5-phosphate from D-ribulose 5-phosphate (non-oxidative stage)
Step 1 of 1: ribose-5-phosphate isomerase (EC 5.3.1.6). Genes: rpiA (BD01_2268, W8P4W1)
  aldehydo-D-ribose 5-phosphate = D-ribulose 5-phosphate [RHEA:14657]

Pathway: pentose phosphate pathway (carbohydrate degradation) in Thermococcus nautili.
